Phospholipid metabolism in Candidatus Galacturonatibacter soehngenii

Class: Lipid metabolism. Proteins placed by automatic annotation (unreviewed entries).

Member: acyl phosphate:glycerol-3-phosphate acyltransferase (EC 2.3.1.275). Genes: plsY (F7O84_06380, A0A7V7QMZ6)
  an acyl phosphate + sn-glycerol 3-phosphate = a 1-acyl-sn-glycero-3-phosphate + phosphate [RHEA:34075]
Member: phosphate acyltransferase (EC 2.3.1.274). Genes: plsX (F7O84_05945, A0A7V7QN89)
  a fatty acyl-[ACP] + phosphate = an acyl phosphate + holo-[ACP] [RHEA:42292]
